One subsystem of EMBL GEMs Catenulispora acidiphila DSM 44928, a genome-scale metabolic model of Catenulispora acidiphila DSM 44928: 6 reactions and 1 gene.
The model file names no subsystems; reactions are grouped by the subsystem or pathway that their identifiers have in BiGG, VMH, KEGG or MetaCyc, so a group may be only a fragment of its pathway.

reaction | equation | compartment | EC | gene rule | PMID
3 Hydroxyacyl ACPCoA Transacylase | (R)-3-Hydroxydodecanoyl-[acyl-carrier protein] + CoA <=> Acyl carrier protein + (R)-3-Hydroxydodecanoyl-CoA | cytosol | - | - | -
3 Hydroxyacyl ACPCoA Transacylase | (R)-3-Hydroxytetradecanoyl-[acyl-carrier protein] + CoA <=> Acyl carrier protein + (R)-3-hydroxytetradecanoyl-coa | cytosol | - | - | -
3 Hydroxyacyl ACPCoA Transacylase | (R)-3-Hydroxyoctanoyl-[acyl-carrier protein] + CoA <=> Acyl carrier protein + (R)-Hydroxyoctanoyl-CoA | cytosol | - | - | -
3R  3 Hydroxyacyl CoANADP oxidoreductase | 3-Oxooctanoyl-CoA + H+ + NADPH <=> NADP+ + (R)-Hydroxyoctanoyl-CoA | cytosol | 1.1.1.36 | WP_012785368.1 | -
3R  3 Hydroxyacyl CoANADP oxidoreductase | 3-Oxotetradecanoyl-CoA + H+ + NADPH <=> NADP+ + (R)-3-hydroxytetradecanoyl-coa | cytosol | 1.1.1.36 | WP_012785368.1 | -
R  Hydroxyacyl CoANADP oxidoreductase | 3-Oxododecanoyl-CoA + H+ + NADPH <=> NADP+ + (R)-3-Hydroxydodecanoyl-CoA | cytosol | - | WP_012785368.1 | -

Subsystem: PHAs Metabolism